Organism: Alpinimonas psychrophila. Proteins placed by automatic annotation (unreviewed entries).

Sub-pathway: pyridoxal 5'-phosphate from pyridoxine 5'-phosphate
Step 1 of 1: pyridoxal 5'-phosphate synthase (EC 1.4.3.5). Genes: pdxH (FB555_000104, A0A7W3PNB7)
  pyridoxine 5'-phosphate + O2 = pyridoxal 5'-phosphate + H2O2 [RHEA:15149]
  pyridoxamine 5'-phosphate + O2 + H2O = pyridoxal 5'-phosphate + H2O2 + NH4(+) [RHEA:15817]

Pathway: pyridoxal 5'-phosphate salvage (cofactor metabolism) in Alpinimonas psychrophila.
